# Tyrosine metabolism - Vibrio diabolicus
KEGG pathway vdb00350
Organism: Vibrio diabolicus (Prokaryotes > Bacteria > other Gammaproteobacteria > Vibrio)
Derived from the reference map by orthology, which does not show that the pathway is active here.
Class: Metabolism > Amino acid metabolism

Tyrosine degradation, tyrosine => homogentisate (module M00044, complete in this genome)
1. L-Tyrosine <=> 3-(4-Hydroxyphenyl)pyruvate. L-Tyrosine + 2-Oxoglutarate <=> 3-(4-Hydroxyphenyl)pyruvate + L-Glutamate (R00734, EC 2.6.1.1, 2.6.1.57, 2.6.1.9). Catalysed by aspartate aminotransferase: AL552_07345; histidinol-phosphate aminotransferase: AL552_13975; aromatic-amino-acid transaminase: AL552_18160.
2. 3-(4-Hydroxyphenyl)pyruvate => Homogentisate. 3-(4-Hydroxyphenyl)pyruvate + Oxygen <=> Homogentisate + CO2 (R02521, EC 1.13.11.27). Catalysed by 4-hydroxyphenylpyruvate dioxygenase: hppD (AL552_14940).
3. Homogentisate => 4-Maleylacetoacetate. Homogentisate + Oxygen <=> 4-Maleylacetoacetate (R02519, EC 1.13.11.5). Catalysed by homogentisate 1,2-dioxygenase: AL552_14945.
4. 4-Maleylacetoacetate <=> 4-Fumarylacetoacetate (R03181, EC 5.2.1.2). Catalysed by maleylacetoacetate isomerase: maiA (AL552_14955).
5. 4-Fumarylacetoacetate => Acetoacetate + Fumarate. Acetoacetate + Fumarate <=> 4-Fumarylacetoacetate + H2O (R01364, EC 3.7.1.2). Catalysed by fumarylacetoacetate (FAA) hydrolase: AL552_14950.

Further reactions
  5-Carboxymethyl-2-hydroxymuconate <=> 5-Carboxy-2-oxohept-3-enedioate (R04379, EC 5.3.3.10). Catalysed by 5-carboxymethyl-2-hydroxymuconate isomerase: AL552_09615.
  Succinate semialdehyde => Succinate. Succinate semialdehyde + NAD+ + H2O <=> Succinate + NADH + H+ (R00713, EC 1.2.1.16). Catalysed by succinate-semialdehyde dehydrogenase / glutarate-semialdehyde dehydrogenase: gabD (AL552_21915).
  Succinate semialdehyde => Succinate. Succinate semialdehyde + NADP+ + H2O <=> Succinate + NADPH + H+ (R00714, EC 1.2.1.16, 1.2.1.79). Catalysed by succinate-semialdehyde dehydrogenase / glutarate-semialdehyde dehydrogenase: gabD.
  3,4-Dihydroxyphenylethyleneglycol <=> 3,4-Dihydroxymandelaldehyde. 3,4-Dihydroxyphenylethyleneglycol + NAD+ <=> 3,4-Dihydroxymandelaldehyde + NADH + H+ (R04880, EC 1.1.1.1). Catalysed by S-(hydroxymethyl)glutathione dehydrogenase / alcohol dehydrogenase: AL552_02870; acetaldehyde dehydrogenase / alcohol dehydrogenase: AL552_19245; alcohol dehydrogenase: AL552_00595.

Modules complete in this genome
  Tyrosine degradation, tyrosine => homogentisate (M00044)
